Na+-translocating Fd:NADH oxidoreductase in Paracholeplasma brassicae O502

Genome GCF_000967915.1 (Mycoplasmota); 6 of 6 orthologous groups present.

- RnfA, Na+-translocating ferredoxin:NAD+ oxidoreductase RNF, RnfA subunit (COG4657; EC 7.2.1.2): BN853_RS00975 (WP_030004093.1, 193 aa)
- RnfB, Na+-translocating ferredoxin:NAD+ oxidoreductase RNF, RnfB subunit (COG2878; EC 7.2.1.2): BN853_RS00985 (WP_030004095.1, 103 aa)
- RnfC, Na+-translocating ferredoxin:NAD+ oxidoreductase  RNF, RnfC subunit (COG4656; EC 7.2.1.2): BN853_RS00950 (WP_030004088.1, 433 aa)
- RnfD, Na+-translocating ferredoxin:NAD+ oxidoreductase  RNF, RnfD subunit (COG4658; EC 7.2.1.2): BN853_RS00955 (WP_030004089.1, 358 aa), BN853_RS01020 (WP_030004102.1, 304 aa)
- RnfE, Na+-translocating ferredoxin:NAD+ oxidoreductase  RNF, RnfE subunit (COG4660; EC 7.2.1.2): BN853_RS00970 (WP_030004092.1, 226 aa)
- RnfG, Na+-translocating ferredoxin:NAD+ oxidoreductase RNF, RnfG subunit (COG4659; EC 7.2.1.2): BN853_RS00960 (WP_030004090.1, 174 aa)
